3,8-divinyl-chlorophyllide a biosynthesis II (anaerobic) in Ectocarpus fasciculatus
Subsystem of 16bestgem Ectocarpus fasciculatus MALE, a genome-scale metabolic model of Ectocarpus fasciculatus. It holds 5 reactions and 14 genes.

reaction | equation | compartment | EC | gene rule | PMID
RXN-17485 | 2 H2O + 3,8-divinyl protochlorophyllide a + 2 a reduced ferredoxin [iron-sulfur] cluster + 2 ATP => chlorophyllide a2 + 2 an oxidized ferredoxin [iron-sulfur] cluster + 2 ADP + 2 phosphate | cytosol | - | (E_fasciculatus_M_contig203_6765_1) or (E_fasciculatus_M_contig203_6735_1) | -
RXN1F-20: Mg-protoporphyrin IX magnesium-lyase | ATP + protoporphyrin IX + Mg2+ + H2O => 3 H+ + Mg-protoporphyrin + phosphate + ADP | cytosol | - | (E_fasciculatus_M_contig16_4491_1) or (E_fasciculatus_M_contig16_4490_1) or (E_fasciculatus_M_contig7_16538_1) or (E_fasciculatus_M_contig24_8002_1) or (E_fasciculatus_M_contig203_6737_1) or (E_fasciculatus_M_contig16_4491_1 and E_fasciculatus_M_contig16_4490_1) or (E_fasciculatus_M_contig63_15801_1) | -
RXN-MG-PROTOPORPHYRIN-METHYLESTER-SYN: S-adenosyl-L-methionine:magnesium-protoporphyrin-IX | S-adenosyl-L-methionine + Mg-protoporphyrin => S-adenosyl-L-homocysteine + magnesium-protoporphyrin IX 13-monomethyl ester | cytosol | - | E_fasciculatus_M_contig4_12345_1 | -
UROGENDECARBOX-RXN: Uroporphyrinogen-III carboxy-lyase | uroporphyrinogen-III + 4 H+ => coproporphyrinogen III + 4 CO2 | cytosol | - | (E_fasciculatus_M_contig19_5811_1) or (E_fasciculatus_M_contig2_6449_1) or (E_fasciculatus_M_contig2_6446_1) or (E_fasciculatus_M_contig37_11643_1) | -
HEMN-RXN: coproporphyrinogen-III:S-adenosyl-L-methionine | 2 S-adenosyl-L-methionine + coproporphyrinogen III => protoporphyrinogen IX + 2 CO2 + 2 L-methionine + 2 5'-deoxyadenosine | cytosol | - | E_fasciculatus_M_contig56_14880_1 | -